Pathway: Sphingolipid metabolism - Mixta intestinalis
KEGG pathway mint00600
Organism: Mixta intestinalis (Prokaryotes > Bacteria > Enterobacteria > Mixta)
Projected from a reference pathway through KEGG orthologs, so not all of it need apply to this organism.
Class: Metabolism > Lipid metabolism

Reactions:
* Lactosylceramide => Glucosylceramide. Lactosylceramide + H2O <=> Glucosylceramide + D-Galactose (R03355, EC 3.2.1.23). Catalysed by beta-galactosidase: lacZ_2 (C7M51_03594).
* Gangliotriaosylceramide-II3 sulfate => Lactosylceramide sulfate. Gangliotriaosylceramide-II3 sulfate + H2O <=> Lactosylceramide sulfate + N-Acetyl-D-galactosamine (R12963, EC 3.2.1.52). Catalysed by hexosaminidase: C7M51_01211, chb (C7M51_00545).
* Globoside => alpha-D-Galactosyl-(1->4)-beta-D-galactosyl-(1->4)-beta-D-glucosyl-(1<->1)-ceramide. alpha-D-Galactosyl-(1->4)-beta-D-galactosyl-(1->4)-beta-D-glucosyl-(1<->1)-ceramide + N-Acetyl-D-galactosamine <=> Globoside + H2O (R04184, EC 3.2.1.52). Catalysed by hexosaminidase: C7M51_01211, chb.
* N-Acetyl-D-galactosaminyl-(N-acetylneuraminyl)-D-galactosyl-D-glucosylceramide => GM3. N-Acetyl-D-galactosaminyl-(N-acetylneuraminyl)-D-galactosyl-D-glucosylceramide + H2O <=> GM3 + N-Acetyl-D-galactosamine (R04586, EC 3.2.1.52). Catalysed by hexosaminidase: C7M51_01211, chb.
* GA2 => Lactosylceramide. GA2 + H2O <=> Lactosylceramide + N-Acetyl-D-galactosamine (R03492, EC 3.2.1.52). Catalysed by hexosaminidase: C7M51_01211, chb.
